Gut microbiome atlas model msp_0434: Amino sugar and nucleotide sugar metabolism
Organism: unclassified Ruminococcus (metagenomic species pangenome msp_0434)
11 reactions.
The model file names no subsystems; reactions are grouped by the subsystem or pathway that their identifiers have in BiGG, VMH, KEGG or MetaCyc, so a group may be only a fragment of its pathway.

1. Hexosaminidase (rxn00016), EC 3.2.1.52
   H2O + Chitobiose => 2 N-Acetyl-D-glucosamine  (cytosol)

2. ATP:D-galacturonate 1-phosphotransferase (rxn01455), EC 2.7.1.44
   ATP + D-Galacturonate => ADP + D-Galacturonate 1-phosphate  (cytosol)

3. D-Glucosamine 1-phosphate 1,6-phosphomutase (rxn01485), EC 5.4.2.10, 5.4.2.2
   D-Glucosamine1-phosphate <=> D-Glucosamine phosphate  (cytosol)

4. D-Glucosamine-6-phosphate ketol-isomerase(deaminating) (rxn00552), EC 3.5.99.6
   H2O + D-Glucosamine phosphate <=> NH3 + D-fructose-6-phosphate  (cytosol)

5. Acetyl-CoA:D-glucosamine-1-phosphate N-acetyltransferase (rxn03638), EC 2.3.1.157, 2.3.1.4
   Acetyl-CoA + D-Glucosamine1-phosphate => CoA + H+ + N-Acetyl-D-glucosamine1-phosphate  (cytosol)

6. UTP:N-acetyl-alpha-D-glucosamine-1-phosphate uridylyltransferase (rxn00293), EC 2.7.7.23
   UTP + N-Acetyl-D-glucosamine1-phosphate <=> PPi + UDP-N-acetylglucosamine  (cytosol)

7. Phosphoenolpyruvate:UDP-N-acetyl-D-glucosamine (rxn00461), EC 2.5.1.7
   UDP-N-acetylglucosamine + Phosphoenolpyruvate <=> Phosphate + H+ + UDP-N-acetylglucosamine enolpyruvate  (cytosol)

8. UDP-N-acetylmuramate:NADP+ oxidoreductase (rxn02284), EC 1.1.1.158
   NADH + H+ + UDP-N-acetylglucosamine enolpyruvate => NAD + UDP-MurNAc  (cytosol)

9. UDP-N-acetylmuramate:NADP+ oxidoreductase (rxn02285), EC 1.1.1.158
   NADPH + H+ + UDP-N-acetylglucosamine enolpyruvate => NADP + UDP-MurNAc  (cytosol)

10. rxn07474, EC 2.6.1.-
   2-Oxoglutarate + UDP-L-Ara4N => L-Glutamate + UDP-L-Ara4O  (cytosol)

11. N-acetylmuramate 6-phosphate hydrolase (rxn08044), EC 4.2.1.126
   H2O + MurNAc 6-phosphate => D-Lactate + N-Acetyl-D-glucosamine 6-phosphate  (cytosol)